Thiamine diphosphate biosynthesis in Candidatus Synechococcus spongiarum LMB bulk15M

Class: Cofactor biosynthesis. Proteins placed by automatic annotation (unreviewed entries).

Sub-pathway: thiamine phosphate from 4-amino-2-methyl-5-diphosphomethylpyrimidine and 4-methyl-5-(2-phosphoethyl)-thiazole
Step 1 of 1: thiamine phosphate synthase (EC 2.5.1.3). Genes: thiE (BV61_01620, A0A1T1D2A0)
  2-(2-carboxy-4-methylthiazol-5-yl)ethyl phosphate + 4-amino-2-methyl-5-(diphosphooxymethyl)pyrimidine + 2 H(+) = thiamine phosphate + CO2 + diphosphate [RHEA:47848]
  2-[(2R,5Z)-2-carboxy-4-methylthiazol-5(2H)-ylidene]ethyl phosphate + 4-amino-2-methyl-5-(diphosphooxymethyl)pyrimidine + 2 H(+) = thiamine phosphate + CO2 + diphosphate [RHEA:47844]
  4-methyl-5-(2-phosphooxyethyl)-thiazole + 4-amino-2-methyl-5-(diphosphooxymethyl)pyrimidine + H(+) = thiamine phosphate + diphosphate [RHEA:22328]

Sub-pathway: thiamine diphosphate from thiamine phosphate
Step 1 of 1: thiamine-phosphate kinase (EC 2.7.4.16). Genes: thiL (BV61_02330, A0A1T1D151)
  thiamine phosphate + ATP = thiamine diphosphate + ADP [RHEA:15913]

Not placed at a step:
Member: phosphomethylpyrimidine synthase (EC 4.1.99.17). Genes: thiC (BV61_07145, A0A1T1CA75)
  5-amino-1-(5-phospho-beta-D-ribosyl)imidazole + S-adenosyl-L-methionine = 4-amino-2-methyl-5-(phosphooxymethyl)pyrimidine + CO + 5'-deoxyadenosine + formate + L-methionine + 3 H(+) [RHEA:24840]
Member: thiazole synthase (EC 2.8.1.10). Genes: thiG (BV61_04005, A0A1T1CZ51)
  [ThiS sulfur-carrier protein]-C-terminal-Gly-aminoethanethioate + 2-iminoacetate + 1-deoxy-D-xylulose 5-phosphate = [ThiS sulfur-carrier protein]-C-terminal Gly-Gly + 2-[(2R,5Z)-2-carboxy-4-methylthiazol-5(2H)-ylidene]ethyl phosphate + 2 H2O + H(+) [RHEA:26297]
